Pathway: One carbon pool by folate - Nanohaloarchaea archaeon SG9
KEGG pathway nac00670
Organism: Nanohaloarchaea archaeon SG9 (Prokaryotes > Archaea > Methanobacteriota > unclassified Nanohaloarchaea)
The steps and any description are KEGG's general ones. This genome's genes are matched to them by orthology.
Class: Metabolism > Metabolism of cofactors and vitamins

C1-unit interconversion, prokaryotes (module M00140, partly present)
Step 1: Tetrahydrofolate <=> 5,10-Methylenetetrahydrofolate. 5,10-Methylenetetrahydrofolate + Glycine + H2O <=> Tetrahydrofolate + L-Serine (R00945, EC 2.1.2.1). Catalysed by glycine hydroxymethyltransferase: AQV86_01670.
Step 2: 5,10-Methylenetetrahydrofolate <=> 5,10-Methenyltetrahydrofolate. 5,10-Methylenetetrahydrofolate + NADP+ <=> 5,10-Methenyltetrahydrofolate + NADPH (R01220, EC 1.5.1.5). Catalysed by methylenetetrahydrofolate dehydrogenase (NADP+) / methenyltetrahydrofolate cyclohydrolase: AQV86_00700.
Step 3: 5,10-Methenyltetrahydrofolate <=> 10-Formyltetrahydrofolate. 5,10-Methenyltetrahydrofolate + H2O <=> 10-Formyltetrahydrofolate + H+ (R01655, EC 3.5.4.9). Catalysed by methylenetetrahydrofolate dehydrogenase (NADP+) / methenyltetrahydrofolate cyclohydrolase: AQV86_00700.
Step 4: 10-Formyltetrahydrofolate <=> Tetrahydrofolate. Reaction R00943. No gene is listed for this step.

Further reactions
L-Methionine => S-Adenosyl-L-methionine. Orthophosphate + Diphosphate + S-Adenosyl-L-methionine <=> ATP + L-Methionine + H2O (R00177, EC 2.5.1.6). Catalysed by S-adenosylmethionine synthetase: AQV86_02800.
5,10-Methylenetetrahydrofolate <=> Dihydrofolate. dUMP + 5,10-Methylenetetrahydrofolate <=> Dihydrofolate + dTMP (R02101, EC 2.1.1.45). Catalysed by thymidylate synthase: AQV86_01655.
Dihydrofolate <=> Tetrahydrofolate. Tetrahydrofolate + NAD+ <=> Dihydrofolate + NADH + H+ (R00936, EC 1.5.1.3). Catalysed by dihydrofolate reductase: AQV86_01645.
Dihydrofolate <=> Tetrahydrofolate. Tetrahydrofolate + NADP+ <=> Dihydrofolate + NADPH + H+ (R00939, EC 1.5.1.3). Catalysed by dihydrofolate reductase: AQV86_01645.
Folate => Tetrahydrofolate. Tetrahydrofolate + 2 NAD+ <=> Folate + 2 NADH + 2 H+ (R00937, EC 1.5.1.3). Catalysed by dihydrofolate reductase: AQV86_01645.
Folate => Tetrahydrofolate. Tetrahydrofolate + 2 NADP+ <=> Folate + 2 NADPH + 2 H+ (R00940, EC 1.5.1.3). Catalysed by dihydrofolate reductase: AQV86_01645.
Folate <=> Dihydrofolate. Dihydrofolate + NAD+ <=> Folate + NADH + H+ (R02235, EC 1.5.1.3). Catalysed by dihydrofolate reductase: AQV86_01645.
Folate <=> Dihydrofolate. Dihydrofolate + NADP+ <=> Folate + NADPH + H+ (R02236, EC 1.5.1.3). Catalysed by dihydrofolate reductase: AQV86_01645.

Other genes on the map
AQV86_01195: hypothetical protein [K00382; EC 1.8.1.4]
